Organism: Lutibacter profundi. Proteins placed by automatic annotation (unreviewed entries).

Sub-pathway: D-alanine from L-alanine
Step 1 of 1: alanine racemase (EC 5.1.1.1). Genes: Lupro_09680 (A0A0X8G8W2)
  L-alanine = D-alanine [RHEA:20249]

Pathway: D-alanine biosynthesis (amino-acid biosynthesis) in Lutibacter profundi.
